A KEGG organism pathway
Organism: Kingella kingae (Prokaryotes > Bacteria > Betaproteobacteria > Kingella)
The steps and any description are KEGG's general ones. This genome's genes are matched to them by orthology.
Only part of this genome's gene assignments is listed here.

[Genes]
* ligA (KKKWG1_1012): DNA ligase [K01972; EC 6.5.1.2]
* dnaB (KKKWG1_1246): replicative DNA helicase [K02314; EC 5.6.2.3]
* dnaG (KKKWG1_0902): DNA primase [K02316; EC 2.7.7.101]
* polA (KKKWG1_0306): fused DNA polymerase I 5'->3' exonuclease; 3'->5' polymerase; 3'->5' exonuclease [K02335; EC 2.7.7.7]
* dnaE (KKKWG1_0017): DNA polymerase III subunit alpha [K02337; EC 2.7.7.7]
* dnaN (KKKWG1_0129): DNA polymerase III, beta subunit [K02338; EC 2.7.7.7]
* holA (KKKWG1_1360): DNA polymerase III subunit delta [K02340; EC 2.7.7.7]
* holB (KKKWG1_2010): DNA-directed DNA polymerase III subunit delta [K02341; EC 2.7.7.7]
* dnaQ (KKKWG1_0419): DNA polymerase III subunit epsilon [K02342; EC 2.7.7.7]
* KKKWG1_0656: DNA polymerase III subunit [K02342; EC 2.7.7.7]
* dnaX (KKKWG1_0490): DNA polymerase III, gamma/tau subunit DnaX [K02343; EC 2.7.7.7]
* ssb (KKKWG1_0947): single-strand DNA-binding protein [K03111]
* ssb (KKKWG1_1633): single-strand DNA-binding protein [K03111]
* ssb (KKKWG1_2067): single-strand DNA-binding protein [K03111]
* rnhA (KKKWG1_2196): ribonuclease HI, degrades RNA of DNA-RNA hybrids [K03469; EC 3.1.26.4]
* rnhB (KKKWG1_0295): ribonuclease HII, degrades RNA of DNA-RNA hybrids [K03470; EC 3.1.26.4]

The pathway described above: DNA replication - Kingella kingae
KEGG pathway kki03030
Class: Genetic Information Processing > Replication and repair
